Disease: Parietal Foramina with Cleidocranial Dysplasia
Species: Mus musculus
Database: Rat Genome Database disease ontology annotations
Identifier: DOID:9005263
Synonyms: PFMCCD
Parent terms: is a parietal foramina; is a cleidocranial dysplasia
Evidence codes: ISO sequence orthology

Genes annotated directly (1):
- Msx2 (msh homeobox 2): ISO from CTD; ISO from OMIM; ISO from ClinVar PMID:25741868
